One subsystem of EMBL GEMs Aeromonas fluvialis LMG 24681, a genome-scale metabolic model of Aeromonas fluvialis LMG 24681: 15 reactions and 21 genes.
The model file names no subsystems; reactions are grouped by the subsystem or pathway that their identifiers have in BiGG, VMH, KEGG or MetaCyc, so a group may be only a fragment of its pathway.

1. Aspartate kinase, EC 2.7.2.4
   L-Aspartate + ATP ⇌ 4-Phospho-L-aspartate + ADP  (cytosol)
   Genes: WP_042011048.1 or WP_042011178.1 or WP_042012497.1 or WP_042013160.1

2. Aspartate-semialdehyde dehydrogenase, EC 1.2.1.11
   L-Aspartate 4-semialdehyde + NADP+ + Phosphate ⇌ 4-Phospho-L-aspartate + H+ + NADPH  (cytosol)
   Genes: WP_042010821.1 or WP_042011511.1

3. L-allo-threonine dehydrogenase, EC 1.1.1.381
   L-Allo-threonine + NADP+ ⇌ L-2-Amino-3-oxobutanoate + H+ + NADPH  (cytosol)
   Genes: WP_042011954.1 or WP_042013054.1

4. Homoserine dehydrogenase (NADPH), EC 1.1.1.3
   L-Homoserine + NADP+ ⇌ L-Aspartate 4-semialdehyde + H+ + NADPH  (cytosol)
   Genes: WP_042011048.1 or WP_042011178.1

5. Dihydrodipicolinate synthase
   L-Aspartate 4-semialdehyde + Pyruvate → 2,3-Dihydrodipicolinate + H+ + 2 H2O  (cytosol)
   Genes: WP_042010424.1 or WP_042011174.1

6. Dihydrodipicolinate reductase (NADPH), EC 1.3.1.26
   2,3-Dihydrodipicolinate + H+ + NADPH → NADP+ + 2,3,4,5-Tetrahydrodipicolinate  (cytosol)
   Genes: WP_042011155.1

7. Tetrahydrodipicolinate succinylase, EC 2.3.1.117
   H2O + Succinyl-CoA + 2,3,4,5-Tetrahydrodipicolinate → CoA + N-Succinyl-2-L-amino-6-oxoheptanedioate  (cytosol)
   Genes: WP_042010679.1 or WP_042011790.1

8. Succinyldiaminopimelate transaminase, EC 2.6.1.17
   2-Oxoglutarate + N-Succinyl-LL-2,6-diaminoheptanedioate ⇌ L-Glutamate + N-Succinyl-2-L-amino-6-oxoheptanedioate  (cytosol)
   Genes: WP_042013801.1

9. Homoserine kinase, EC 2.7.1.39
   ATP + L-Homoserine → ADP + H+ + O-Phospho-L-homoserine  (cytosol)
   Genes: WP_042011049.1

10. Threonine synthase, EC 4.2.3.1
   H2O + O-Phospho-L-homoserine → Phosphate + L-Threonine  (cytosol)
   Genes: WP_042011050.1

11. Phospho-L-threonine phosphatase (periplasmic), EC 3.1.3
   H2O + L-Threonine O-3-phosphate → Phosphate + L-Threonine  (periplasm)
   Genes: WP_042012984.1

12. Succinyl-diaminopimelate desuccinylase, EC 3.5.1.18
   H2O + N-Succinyl-LL-2,6-diaminoheptanedioate → LL-2,6-Diaminoheptanedioate + Succinate  (cytosol)
   Genes: WP_042010072.1

13. Diaminopimelate epimerase, EC 5.1.1.7
   LL-2,6-Diaminoheptanedioate ⇌ Meso-2,6-Diaminoheptanedioate  (cytosol)
   Genes: WP_005336371.1

14. Diaminopimelate decarboxylase, EC 4.1.1.20
   Meso-2,6-Diaminoheptanedioate + H+ → CO2 + L-Lysine  (cytosol)
   Genes: WP_042013070.1

15. Lysine decarboxylase, EC 4.1.1.18
   H+ + L-Lysine → 1,5-Diaminopentane + CO2  (cytosol)
   Genes: WP_042013780.1

Subsystem: Threonine and Lysine Metabolism